WNK3: predicted functional interactions
Reactome functional interaction network. Organism: Homo sapiens.

WNK3 has a predicted functional interaction (classifier score) with GAK (0.92), HIPK1 (0.88), OXSR1 (0.89), STK39 (0.92), WNK2 (0.93).